A KEGG organism pathway
Organism: Bradyrhizobium septentrionale (Prokaryotes > Bacteria > Alphaproteobacteria > Bradyrhizobium)
Derived from the reference map by orthology, which does not show that the pathway is active here.

[Genes]
  HAP48_0041840: M15 family metallopeptidase [K08641; EC 3.4.13.22]
  HAP48_0002760: D-alanine--D-alanine ligase [K01921; EC 6.3.2.4]
  HAP48_0018475: ATP-grasp domain-containing protein [K01921; EC 6.3.2.4]
  HAP48_0040090: D-alanine--D-alanine ligase [K01921; EC 6.3.2.4]
  alr (HAP48_0005925): alanine racemase [K01775; EC 5.1.1.1]
  alr (HAP48_0035915): alanine racemase [K01775; EC 5.1.1.1]
  HAP48_0002810: UDP-N-acetylmuramoylalanyl-D-glutamyl-2,6-diaminopimelate--D-alanyl-D-alanine ligase [K01929; EC 6.3.2.10]
  mraY (HAP48_0002805): phospho-N-acetylmuramoyl-pentapeptide-transferase [K01000; EC 2.7.8.13]
  murG (HAP48_0002785): undecaprenyldiphospho-muramoylpentapeptide beta-N-acetylglucosaminyltransferase [K02563; EC 2.4.1.227]

This pathway is Vancomycin resistance - Bradyrhizobium septentrionale.
KEGG pathway bsep01502
Class: Human Diseases > Drug resistance: antimicrobial
